A KEGG organism pathway
Organism: Actinopolyspora erythraea (Prokaryotes > Bacteria > Actinomycetota > Actinopolyspora)
Derived from the reference map by orthology, which does not show that the pathway is active here.
Only part of this genome's gene assignments is listed here.

Reactions:
  cis-beta-D-Glucosyl-2-hydroxycinnamate => cis-2-Hydroxycinnamate. cis-beta-D-Glucosyl-2-hydroxycinnamate + H2O <=> cis-2-Hydroxycinnamate + D-Glucose (R04998, EC 3.2.1.21). Catalysed by beta-glucosidase: CDG81_08555, CDG81_10515; beta-glucosidase: CDG81_11290, CDG81_12840.

Name of this pathway: Biosynthesis of various plant secondary metabolites - Actinopolyspora erythraea
KEGG pathway aey00999
Class: Metabolism > Biosynthesis of other secondary metabolites
